Exchange and demand reactions in Mus musculus
Subsystem of iMM1865 (Mouse-GEM), a genome-scale metabolic model of Mus musculus. It holds 7 reactions.

Boundary reactions, cytoplasm, both ways: CMP-N-glycoloylneuraminate; Ferricytochrome b5; Ferrocytochrome b5; NeuNGc.

Boundary reactions, cytoplasm, leaves the system: Calcium; Chloride; Zinc.